L-proline biosynthesis in Tepidimonas aquatica

Class: Amino-acid biosynthesis. Proteins placed by automatic annotation (unreviewed entries).

Sub-pathway: L-glutamate 5-semialdehyde from L-glutamate
Step 1 of 2: glutamate 5-kinase (EC 2.7.2.11). Genes: proB (Taqua_01079, A0A554WP42)
  L-glutamate + ATP = L-glutamyl 5-phosphate + ADP [RHEA:14877]
Step 2 of 2: glutamate-5-semialdehyde dehydrogenase (EC 1.2.1.41). Genes: proA_2 (Taqua_02375, A0A554WAW9)
  L-glutamate 5-semialdehyde + phosphate + NADP(+) = L-glutamyl 5-phosphate + NADPH + H(+) [RHEA:19541]

Sub-pathway: L-proline from L-glutamate 5-semialdehyde
Step 1 of 1: pyrroline-5-carboxylate reductase (EC 1.5.1.2). Genes: proC (Taqua_00720, A0A554WRP3)
  L-proline + NAD(+) = (S)-1-pyrroline-5-carboxylate + NADH + 2 H(+) [RHEA:14105]
  L-proline + NADP(+) = (S)-1-pyrroline-5-carboxylate + NADPH + 2 H(+) [RHEA:14109]
